MapMan bin: Cell division > cytokinesis > phragmoplast disassembly > NACK-PQR signalling pathway
Species: Zea mays
Database: MapMan bin assignment (MapMan store resource 537)
Identifier: 13.4.4.1
Parent bin: Cell division > cytokinesis > phragmoplast disassembly
Child terms with annotated genes: Cell division > cytokinesis > phragmoplast disassembly > NACK-PQR signalling pathway > microtubule-destabilizing kinesin (NACK) (1); Cell division > cytokinesis > phragmoplast disassembly > NACK-PQR signalling pathway > MAPKK-kinase (NPK/ANP) (2); Cell division > cytokinesis > phragmoplast disassembly > NACK-PQR signalling pathway > MAPK-kinase (NQK/ANQ) (2); Cell division > cytokinesis > phragmoplast disassembly > NACK-PQR signalling pathway > MAP-kinase (NRK/MPK) (6)

Cell division > cytokinesis > phragmoplast disassembly > NACK-PQR signalling pathway > microtubule-destabilizing kinesin (NACK) (1):
- LOC100126902 (kinesin-like protein 2)

Cell division > cytokinesis > phragmoplast disassembly > NACK-PQR signalling pathway > MAPKK-kinase (NPK/ANP) (2):
- LOC103632700 (mitogen-activated protein kinase kinase kinase NPK1)
- LOC103647392 (mitogen-activated protein kinase kinase kinase NPK1)

Cell division > cytokinesis > phragmoplast disassembly > NACK-PQR signalling pathway > MAPK-kinase (NQK/ANQ) (2):
LOC100194322 LOC542356

Cell division > cytokinesis > phragmoplast disassembly > NACK-PQR signalling pathway > MAP-kinase (NRK/MPK) (6):
LOC100272353 LOC100286386 LOC103639280 LOC103641278 LOC541618 LOC542144
